Methane metabolism - Jonesia denitrificans
KEGG pathway jde00680
Organism: Jonesia denitrificans (Prokaryotes > Bacteria > Actinomycetota > Jonesia)
Projected from a reference pathway through KEGG orthologs, so not all of it need apply to this organism.
Class: Metabolism > Energy metabolism

Methane is metabolized principally by methanotrophs and methanogens in the global carbon cycle. Methanotrophs consume methane as the only source of carbon, while methanogens produce methane as a metabolic byproduct. Methylotrophs, which are microorganisms that can obtain energy for growth by oxidizing one-carbon compounds, such as methanol and methane, are situated between methanotrophs and methanogens. Methanogens can obtain energy for growth by converting a limited number of substrates to methane under anaerobic conditions. Three types of methanogenic pathways are known: CO2 to methane, methanol to methane, and acetate to methane. Methanogens use 2-mercaptoethanesulfonate (CoM; coenzyme M) as the terminal methyl carrier in methanogenesis and have four enzymes for CoM biosynthesis. Coenzyme B-Coenzyme M heterodisulfide reductase (Hdr), requiring for the final reaction steps of methanogenic pathway, is divided into two types: cytoplasmic HdrABC in most methanogens and membrane-bound HdrED in Methanosarcina species. In methanotrophs and methyltrophs methane is oxidized to form formaldehyde, which is at the diverging point for further oxidation to CO2 for energy source and assimilation for biosynthesis. There are three pathways that convert formaldehyde to C2 or C3 compounds: serine pathway, ribulose monophosphate pathway, and xylulose monophosphate pathway. The first two pathways are found in prokaryotes and the third is found in yeast. As a special case of methylotrophs, various amines can be used as carbon sources in trimethylamine metabolism.

[Serine biosynthesis, glycerate-3P => serine (module M00020, complete in this genome)]
1. 3-Phospho-D-glycerate => 3-Phosphonooxypyruvate. 3-Phospho-D-glycerate + NAD+ <=> 3-Phosphonooxypyruvate + NADH + H+ (R01513, EC 1.1.1.95). Catalysed by D-3-phosphoglycerate dehydrogenase / 2-oxoglutarate reductase: Jden_1058.
2. 3-Phosphonooxypyruvate => O-Phospho-L-serine. O-Phospho-L-serine + 2-Oxoglutarate <=> 3-Phosphonooxypyruvate + L-Glutamate (R04173, EC 2.6.1.52). Catalysed by phosphoserine aminotransferase: Jden_1990.
3. O-Phospho-L-serine => L-Serine. O-Phospho-L-serine + H2O <=> L-Serine + Orthophosphate (R00582, EC 3.1.3.3). Catalysed by phosphoserine phosphatase: Jden_1168.

[Formaldehyde assimilation, ribulose monophosphate pathway (module M00345, partly present)]
1. D-Ribulose 5-phosphate + Formaldehyde => D-arabino-Hex-3-ulose 6-phosphate. Reaction R05338. No gene is listed for this step.
2. D-arabino-Hex-3-ulose 6-phosphate => D-Fructose 6-phosphate. Reaction R05339. No gene is listed for this step.
3. D-Fructose 6-phosphate => D-Fructose 1,6-bisphosphate. ATP + D-Fructose 6-phosphate <=> ADP + D-Fructose 1,6-bisphosphate (R00756, EC 2.7.1.11). Catalysed by ATP-dependent phosphofructokinase / diphosphate-dependent phosphofructokinase: Jden_1228.
4. D-Fructose 1,6-bisphosphate <=> D-Glyceraldehyde 3-phosphate. D-Fructose 1,6-bisphosphate <=> Glycerone phosphate + D-Glyceraldehyde 3-phosphate (R01068, EC 4.1.2.13). Catalysed by fructose-bisphosphate aldolase, class II: Jden_2420.

[Further reactions]
  Glycine => L-Serine. 5,10-Methylenetetrahydrofolate + Glycine + H2O <=> Tetrahydrofolate + L-Serine (R00945, EC 2.1.2.1). Catalysed by glycine hydroxymethyltransferase: Jden_0694.
  2-Phospho-D-glycerate <=> Phosphoenolpyruvate. 2-Phospho-D-glycerate <=> Phosphoenolpyruvate + H2O (R00658, EC 4.2.1.11). Catalysed by enolase 1/2/3: Jden_1924.
  Oxaloacetate => (S)-Malate. (S)-Malate + NAD+ <=> Oxaloacetate + NADH + H+ (R00342, EC 1.1.1.37). Catalysed by malate dehydrogenase: Jden_0688.
  Acetate <=> Acetyl phosphate. ATP + Acetate <=> ADP + Acetyl phosphate (R00315, EC 2.7.2.1). Catalysed by acetate kinase: Jden_0642.
  Acetyl phosphate <=> Acetyl-CoA. Acetyl-CoA + Orthophosphate <=> CoA + Acetyl phosphate (R00230, EC 2.3.1.8). Catalysed by phosphate acetyltransferase: Jden_0643.
  Acetate <=> Acetyl-CoA. ATP + Acetate + CoA <=> AMP + Diphosphate + Acetyl-CoA (R00235, EC 6.2.1.1). Catalysed by acetyl-CoA synthetase: Jden_2230.
  Coenzyme F420-0 => Coenzyme F420-1. Coenzyme F420-0 + GTP + L-Glutamate <=> Coenzyme F420-1 + GDP + Orthophosphate (R09399, EC 6.3.2.31). Catalysed by coenzyme F420-0:L-glutamate ligase / coenzyme F420-1:gamma-L-glutamate ligase: Jden_0964.
  Coenzyme F420-1 => Coenzyme F420. Coenzyme F420-1 + GTP + L-Glutamate <=> Coenzyme F420 + GDP + Orthophosphate (R09400, EC 6.3.2.34). Catalysed by coenzyme F420-0:L-glutamate ligase / coenzyme F420-1:gamma-L-glutamate ligase: Jden_0964.
  (2R)-3-Sulfolactate => 3-Sulfopyruvate. (2R)-3-Sulfolactate + NAD+ <=> 3-Sulfopyruvate + NADH + H+ (R07136, EC 1.1.1.37). Catalysed by malate dehydrogenase: Jden_0688.
  L-Serine => 5,10-Methylenetetrahydromethanopterin. L-Serine + 5,6,7,8-Tetrahydromethanopterin <=> 5,10-Methylenetetrahydromethanopterin + Glycine + H2O (R09099, EC 2.1.2.1). Catalysed by glycine hydroxymethyltransferase: Jden_0694.
  2-Phospho-D-glycerate <=> 3-Phospho-D-glycerate (R01518, EC 5.4.2.11). Catalysed by 2,3-bisphosphoglycerate-dependent phosphoglycerate mutase: Jden_2086.

[Compounds on the reference map, across all species]
CO2; Pyruvate; Acetyl-CoA; Acetate; Oxaloacetate; Glycine; Glyoxylate; Formate; L-Serine; Formaldehyde; Phosphoenolpyruvate; L-Tyrosine; D-Fructose 6-phosphate; Tetrahydrofolate; Glycerone phosphate; D-Glyceraldehyde 3-phosphate; Methanol; 5,10-Methylenetetrahydrofolate; (S)-Malate; Hydroxypyruvate; Glycerone; 3-Phospho-D-glycerate; D-Ribulose 5-phosphate; Methylamine; Acetyl phosphate; D-Xylulose 5-phosphate; CO; D-Glycerate; 2-Oxoadipate; D-Fructose 1,6-bisphosphate; Tyramine; Dimethylamine; Trimethylamine; Sulfoacetaldehyde; 2-Phospho-D-glycerate; Methanofuran; Coenzyme F420; Formylmethanofuran; O-Phospho-L-serine; S-Formylglutathione; N-Methyl-L-glutamate; Reduced coenzyme F420; Trimethylamine N-oxide; 5,6,7,8-Tetrahydromethanopterin; 5-Formyl-5,6,7,8-tetrahydromethanopterin; Methane; 3-Phosphonooxypyruvate; Coenzyme M; 2-(Methylthio)ethanesulfonate; 5,10-Methenyltetrahydromethanopterin; L-Malyl-CoA; 5,10-Methylenetetrahydromethanopterin; 5-Methyl-5,6,7,8-tetrahydromethanopterin; Coenzyme B; 5-Amino-6-(1-D-ribitylamino)uracil; Coenzyme M 7-mercaptoheptanoylthreonine-phosphate heterodisulfide; 3-Sulfopyruvate; D-arabino-Hex-3-ulose 6-phosphate; (2R)-O-Phospho-3-sulfolactate; (2R)-3-Sulfolactate; S-(Hydroxymethyl)glutathione; (R)-(Homo)2-citrate; 2-Oxopimelate; 2-Oxosuberate; 7-Oxoheptanoic acid; 7-Mercaptoheptanoic acid; 7-Mercaptoheptanoylthreonine; (-)-threo-Iso(homo)2-citrate; (R)-(Homo)3-citrate; (-)-threo-Iso(homo)3-citrate; 5-Methyl-H4SPT; Tetrahydrosarcinapterin; Coenzyme F420-3; Coenzyme F420-1; Coenzyme F420-0; 7,8-Didemethyl-8-hydroxy-5-deazariboflavin; (2S)-Lactyl-2-diphospho-5'-guanosine; (2S)-2-Phospholactate; cis-(Homo)2-aconitate; cis-(Homo)3-aconitate; gamma-Glutamyltyramine; (5-Formylfuran-3-yl)methyl phosphate; [5-(Aminomethyl)furan-3-yl]methyl phosphate; [5-(Aminomethyl)furan-3-yl]methyl diphosphate; (4-{4-[2-(gamma-L-Glutamylamino)ethyl]phenoxymethyl}furan-2-yl)methanamine; 5-Amino-5-(4-hydroxybenzyl)-6-(D-ribitylimino)-5,6-dihydrouracil; Dehydro coenzyme F420-0; Enolpyruvoyl-2-diphospho-5'-guanosine

[Modules complete in this genome]
  Serine biosynthesis, glycerate-3P => serine (M00020)

[Related pathways]
  Glycolysis / Gluconeogenesis; Pentose phosphate pathway; Glycine, serine and threonine metabolism; Lysine biosynthesis; Glyoxylate and dicarboxylate metabolism; Other carbon fixation pathways; Riboflavin metabolism; Folate biosynthesis; Nitrogen metabolism; Sulfur metabolism
